GDP-L-fucose biosynthesis via de novo pathway in Sphingopyxis indica

Class: Nucleotide-sugar biosynthesis. Proteins placed by automatic annotation (unreviewed entries).

Sub-pathway: GDP-L-fucose from GDP-alpha-D-mannose
Step 2 of 2: GDP-L-fucose synthase (EC 1.1.1.271). Genes: fcl (SAMN06295955_101116, A0A239D8F5)
  GDP-beta-L-fucose + NADP(+) = GDP-4-dehydro-alpha-D-rhamnose + NADPH + H(+) [RHEA:18885]
